Methylglyoxal degradation in Nematocida displodere

Class: Secondary metabolite metabolism. Proteins placed by automatic annotation (unreviewed entries).

Other members. Genes: NEDG_01916 (A0A177EJ37)
